Agmatine biosynthesis in Novipirellula herctigrandis

Class: Amine and polyamine biosynthesis. Proteins placed by automatic annotation (unreviewed entries).

Sub-pathway: agmatine from L-arginine
Step 1 of 1: arginine decarboxylase (EC 4.1.1.19). Genes: speA (CA13_05740, A0A5C5YWL4)
  L-arginine + H(+) = agmatine + CO2 [RHEA:17641]
